Nitrogen metabolism in Couchioplanes caeruleus subsp caeruleus DSM 43634
Subsystem of EMBL GEMs Couchioplanes caeruleus subsp caeruleus DSM 43634, a genome-scale metabolic model of Couchioplanes caeruleus subsp caeruleus DSM 43634. It holds 7 reactions and 7 genes.
The model file names no subsystems; reactions are grouped by the subsystem or pathway that their identifiers have in BiGG, VMH, KEGG or MetaCyc, so a group may be only a fragment of its pathway.

- Agmatine + H2O -> H+ + Ammonium + N-Carbamoylputrescine in the cytosol. Agmatine deaminase (EC 3.5.3.12), no gene assigned.
- 2 H+ + 2 H2O + N-Carbamoylputrescine -> Bicarbonate + Ammonium + Putrescine in the cytosol. N-carbamoylputrescine amidohydrolase, encoded by WP_071804834.1.
- Allantoin + H2O -> Allantoate + H+ in the cytosol. Allantoinase (EC 3.5.2.5), encoded by WP_071807409.1 or WP_084556433.1.
- CO2 + H2O <-> Carbonic acid in the cytosol. Carboxylic acid dissociation, encoded by WP_071806364.1 or WP_071807091.1 or WP_071808372.1.
- NADH + 2 Nitric oxide + 2 O2 -> H+ + NAD+ + 2 Nitrate in the cytosol. Nitric oxide dioxygenase (EC 1.14.12.17), encoded by WP_071807824.1.
- NADPH + 2 Nitric oxide + 2 O2 -> H+ + NADP+ + 2 Nitrate in the cytosol. Nitric oxide dioxygenase (EC 1.14.12.17), encoded by WP_071807824.1.
- 2 H+ + H2O + (-)-Ureidoglycolate -> CO2 + Glyoxylate + 2 Ammonium in the cytosol. Ureidoglycolate hydrolase (EC 3.5.3.19), no gene assigned.